Organism: Oryza brachyantha
Source: MapMan bin assignment (PLAZA 5.0)

Genes assigned to this bin (1):
- LOC102699735 (protein IRON-RELATED TRANSCRIPTION FACTOR 2-like)

MapMan bin: Nutrient uptake > metal homeostasis > copper > regulation > bHLH-Ib-class iron/copper homeostasis regulator
Identifier: 25.4.3.1.3
Parent bin: Nutrient uptake > metal homeostasis > copper > regulation
